Clusters of the STRING functional association network
Organism: Dinothrombium tinctorium

Very long-chain fatty acid biosynthetic process, and Negative regulation of DNA endoreduplication: B4U79_04089 (Putative very-long-chain enoyl-CoA reductase art-1-like protein); B4U79_03694 (Elongation of very long chain fatty acids protein); B4U79_13725 (Very-long-chain (3R)-3-hydroxyacyl-CoA dehydratase); B4U79_03815 (Elongation of very long chain fatty acids protein); B4U79_15535 (Elongation of very long chain fatty acids protein); B4U79_14659 (Elongation of very long chain fatty acids protein); B4U79_11491 (Very-long-chain (3R)-3-hydroxyacyl-CoA dehydratase); B4U79_13401 (Very-long-chain (3R)-3-hydroxyacyl-CoA dehydratase); B4U79_01299 (Elongation of very long chain fatty acids protein); B4U79_04126 (Hydroxysteroid dehydrogenase-like protein 3); B4U79_00432 (Very-long-chain 3-oxoacyl-CoA reductase-like protein); B4U79_13018 (Elongation of very long chain fatty acids protein); B4U79_01574 (Elongation of very long chain fatty acids protein); B4U79_03611 (Very-long-chain (3R)-3-hydroxyacyl-CoA dehydratase); B4U79_09902 (Inactive hydroxysteroid dehydrogenase-like protein 1); B4U79_13165 (Hydroxysteroid dehydrogenase-like protein 3); B4U79_10256 (Very-long-chain (3R)-3-hydroxyacyl-CoA dehydratase); B4U79_13400 (Very-long-chain (3R)-3-hydroxyacyl-CoA dehydratase); B4U79_14657 (Elongation of very long chain fatty acids protein); B4U79_01148 (Elongation of very long chain fatty acids protein); B4U79_14899 (Hydroxysteroid dehydrogenase-like protein 3)
3-hydroxyacyl-CoA dehydratase activity, and Negative regulation of DNA endoreduplication: B4U79_04089 (Putative very-long-chain enoyl-CoA reductase art-1-like protein); B4U79_03694 (Elongation of very long chain fatty acids protein); B4U79_13725 (Very-long-chain (3R)-3-hydroxyacyl-CoA dehydratase); B4U79_15535 (Elongation of very long chain fatty acids protein); B4U79_11491 (Very-long-chain (3R)-3-hydroxyacyl-CoA dehydratase); B4U79_13401 (Very-long-chain (3R)-3-hydroxyacyl-CoA dehydratase); B4U79_01299 (Elongation of very long chain fatty acids protein); B4U79_04126 (Hydroxysteroid dehydrogenase-like protein 3); B4U79_00432 (Very-long-chain 3-oxoacyl-CoA reductase-like protein); B4U79_03611 (Very-long-chain (3R)-3-hydroxyacyl-CoA dehydratase); B4U79_09902 (Inactive hydroxysteroid dehydrogenase-like protein 1); B4U79_13165 (Hydroxysteroid dehydrogenase-like protein 3); B4U79_10256 (Very-long-chain (3R)-3-hydroxyacyl-CoA dehydratase); B4U79_13400 (Very-long-chain (3R)-3-hydroxyacyl-CoA dehydratase); B4U79_01148 (Elongation of very long chain fatty acids protein); B4U79_14899 (Hydroxysteroid dehydrogenase-like protein 3)
3-hydroxyacyl-CoA dehydratase activity, and Negative regulation of DNA endoreduplication: B4U79_04089 (Putative very-long-chain enoyl-CoA reductase art-1-like protein); B4U79_03694 (Elongation of very long chain fatty acids protein); B4U79_11491 (Very-long-chain (3R)-3-hydroxyacyl-CoA dehydratase); B4U79_13401 (Very-long-chain (3R)-3-hydroxyacyl-CoA dehydratase); B4U79_04126 (Hydroxysteroid dehydrogenase-like protein 3); B4U79_00432 (Very-long-chain 3-oxoacyl-CoA reductase-like protein); B4U79_03611 (Very-long-chain (3R)-3-hydroxyacyl-CoA dehydratase); B4U79_09902 (Inactive hydroxysteroid dehydrogenase-like protein 1); B4U79_10256 (Very-long-chain (3R)-3-hydroxyacyl-CoA dehydratase); B4U79_01148 (Elongation of very long chain fatty acids protein)
3-hydroxyacyl-CoA dehydratase activity, and Negative regulation of DNA endoreduplication: B4U79_04089 (Putative very-long-chain enoyl-CoA reductase art-1-like protein); B4U79_11491 (Very-long-chain (3R)-3-hydroxyacyl-CoA dehydratase); B4U79_04126 (Hydroxysteroid dehydrogenase-like protein 3); B4U79_00432 (Very-long-chain 3-oxoacyl-CoA reductase-like protein); B4U79_03611 (Very-long-chain (3R)-3-hydroxyacyl-CoA dehydratase)
Acyl-CoA desaturase: B4U79_02182 (Acyl-CoA desaturase-like protein); B4U79_05801 (Stearoyl-CoA desaturase 5-like protein); B4U79_01954 (Acyl-CoA Delta(11) desaturase-like isoform X2); B4U79_08056 (Stearoyl-CoA desaturase 5-like protein); B4U79_08055 (Stearoyl-CoA desaturase 5-like protein)
Profilin, and Formin, FH2 domain: B4U79_10203 (Formin-like protein CG32138); B4U79_03265 (FH2 domain-containing protein 1-like protein); B4U79_00302 (C2H2-type domain-containing protein); B4U79_13249 (Profilin); B4U79_06329 (Protein cappuccino-like protein); B4U79_02064 (Profilin)
Neurabin-like family, and O-acetyltransferase activity: B4U79_09666 (Elongation of very long chain fatty acids protein); B4U79_01252 (PDZ domain-containing protein); B4U79_01253 (Neurabin-2-like protein); B4U79_09303 (Cas1_AcylT domain-containing protein); B4U79_14660 (Elongation of very long chain fatty acids protein)
Mixed, incl. O-glycosylation of TSR domain-containing proteins, and NUDIX hydrolase, conserved site: B4U79_16549 (Disintegrin and metalloproteinase with thrombospondin motifs 18-like p); B4U79_18762 (C-type lectin domain-containing protein); B4U79_13792 (A disintegrin and metalloproteinase with thrombospondin motifs 16-like); B4U79_10771 (GDP-fucose protein O-fucosyltransferase 2-like protein); B4U79_07435 (Nudix hydrolase-like protein); B4U79_03895 (MH2 domain-containing protein); B4U79_03727 (NUDIX hydrolase-like protein); B4U79_11500 (Disintegrin and metalloproteinase with thrombospondin motifs 9-like pr); B4U79_02322 (Ig-like domain-containing protein); B4U79_12242 (GDP-fucose protein O-fucosyltransferase 2-like protein); B4U79_09577 (Disintegrin and metalloproteinase with thrombospondin motifs 20-like i); B4U79_06262 (GDP-fucose protein O-fucosyltransferase 1-like protein); B4U79_04013 (Melted-like protein); B4U79_09027 (Papilin-like protein); B4U79_08733 (Disintegrin and metalloproteinase with thrombospondin motifs 9-like pr); B4U79_18039 (Cubilin-like protein); B4U79_06485 (Sushi: von Willebrand factor type A: EGF and pentraxin domain-containi); B4U79_12232 (Spondin-1-like isoform X3); B4U79_13314 (ADAMTS-like protein 1); B4U79_16518 (Macrophage mannose receptor 1-like protein); B4U79_18212 (Peptidase M12B domain-containing protein); B4U79_18032 (Neurocan core protein-like protein); B4U79_17560 (C-type lectin domain-containing protein); B4U79_01122 (Protein Skeletor: isoforms D/E-like protein); B4U79_15969 (MH2 domain-containing protein); B4U79_10575 (MH2 domain-containing protein); B4U79_17127 (Acetylcholinesterase-1-like protein); B4U79_16788 (Aggrecan core protein-like protein); B4U79_00895 (Tissue factor pathway inhibitor 2-like isoform X4); B4U79_12362 (Tissue factor pathway inhibitor 2-like isoform X1); B4U79_15828 (A disintegrin and metalloproteinase with thrombospondin motifs 16-like); B4U79_01054 (7:8-dihydro-8-oxoguanine triphosphatase-like protein); B4U79_17956 (Disintegrin and metalloproteinase with thrombospondin motifs 7-like pr); B4U79_14017 (Uncharacterized protein); B4U79_03977 (Ig-like and fibronectin type-III domain-containing protein C25G4.10)
O-glycosylation of TSR domain-containing proteins, and C-type lectin, conserved site: B4U79_16549 (Disintegrin and metalloproteinase with thrombospondin motifs 18-like p); B4U79_18762 (C-type lectin domain-containing protein); B4U79_13792 (A disintegrin and metalloproteinase with thrombospondin motifs 16-like); B4U79_10771 (GDP-fucose protein O-fucosyltransferase 2-like protein); B4U79_11500 (Disintegrin and metalloproteinase with thrombospondin motifs 9-like pr); B4U79_02322 (Ig-like domain-containing protein); B4U79_12242 (GDP-fucose protein O-fucosyltransferase 2-like protein); B4U79_09577 (Disintegrin and metalloproteinase with thrombospondin motifs 20-like i); B4U79_06262 (GDP-fucose protein O-fucosyltransferase 1-like protein); B4U79_04013 (Melted-like protein); B4U79_08733 (Disintegrin and metalloproteinase with thrombospondin motifs 9-like pr); B4U79_18039 (Cubilin-like protein); B4U79_06485 (Sushi: von Willebrand factor type A: EGF and pentraxin domain-containi); B4U79_12232 (Spondin-1-like isoform X3); B4U79_13314 (ADAMTS-like protein 1); B4U79_16518 (Macrophage mannose receptor 1-like protein); B4U79_18212 (Peptidase M12B domain-containing protein); B4U79_18032 (Neurocan core protein-like protein); B4U79_17560 (C-type lectin domain-containing protein); B4U79_16788 (Aggrecan core protein-like protein); B4U79_00895 (Tissue factor pathway inhibitor 2-like isoform X4); B4U79_12362 (Tissue factor pathway inhibitor 2-like isoform X1); B4U79_15828 (A disintegrin and metalloproteinase with thrombospondin motifs 16-like); B4U79_17956 (Disintegrin and metalloproteinase with thrombospondin motifs 7-like pr); B4U79_14017 (Uncharacterized protein); B4U79_03977 (Ig-like and fibronectin type-III domain-containing protein C25G4.10)
O-glycosylation of TSR domain-containing proteins, and C-type lectin, conserved site: B4U79_16549 (Disintegrin and metalloproteinase with thrombospondin motifs 18-like p); B4U79_18762 (C-type lectin domain-containing protein); B4U79_10771 (GDP-fucose protein O-fucosyltransferase 2-like protein); B4U79_11500 (Disintegrin and metalloproteinase with thrombospondin motifs 9-like pr); B4U79_12242 (GDP-fucose protein O-fucosyltransferase 2-like protein); B4U79_09577 (Disintegrin and metalloproteinase with thrombospondin motifs 20-like i); B4U79_06262 (GDP-fucose protein O-fucosyltransferase 1-like protein); B4U79_08733 (Disintegrin and metalloproteinase with thrombospondin motifs 9-like pr); B4U79_12232 (Spondin-1-like isoform X3); B4U79_13314 (ADAMTS-like protein 1); B4U79_16518 (Macrophage mannose receptor 1-like protein); B4U79_18212 (Peptidase M12B domain-containing protein); B4U79_18032 (Neurocan core protein-like protein); B4U79_17560 (C-type lectin domain-containing protein); B4U79_16788 (Aggrecan core protein-like protein); B4U79_00895 (Tissue factor pathway inhibitor 2-like isoform X4); B4U79_12362 (Tissue factor pathway inhibitor 2-like isoform X1); B4U79_15828 (A disintegrin and metalloproteinase with thrombospondin motifs 16-like); B4U79_17956 (Disintegrin and metalloproteinase with thrombospondin motifs 7-like pr)
O-glycosylation of TSR domain-containing proteins: B4U79_10771 (GDP-fucose protein O-fucosyltransferase 2-like protein); B4U79_11500 (Disintegrin and metalloproteinase with thrombospondin motifs 9-like pr); B4U79_12242 (GDP-fucose protein O-fucosyltransferase 2-like protein); B4U79_09577 (Disintegrin and metalloproteinase with thrombospondin motifs 20-like i); B4U79_06262 (GDP-fucose protein O-fucosyltransferase 1-like protein); B4U79_08733 (Disintegrin and metalloproteinase with thrombospondin motifs 9-like pr); B4U79_12232 (Spondin-1-like isoform X3); B4U79_13314 (ADAMTS-like protein 1); B4U79_16518 (Macrophage mannose receptor 1-like protein); B4U79_00895 (Tissue factor pathway inhibitor 2-like isoform X4); B4U79_12362 (Tissue factor pathway inhibitor 2-like isoform X1)
Fucose metabolism, and Spondin-like TSP1 domain: B4U79_10771 (GDP-fucose protein O-fucosyltransferase 2-like protein); B4U79_12242 (GDP-fucose protein O-fucosyltransferase 2-like protein); B4U79_06262 (GDP-fucose protein O-fucosyltransferase 1-like protein); B4U79_12232 (Spondin-1-like isoform X3); B4U79_13314 (ADAMTS-like protein 1)
Mixed, incl. DB module, and Synaptic cleft: B4U79_13792 (A disintegrin and metalloproteinase with thrombospondin motifs 16-like); B4U79_02322 (Ig-like domain-containing protein); B4U79_06485 (Sushi: von Willebrand factor type A: EGF and pentraxin domain-containi); B4U79_14017 (Uncharacterized protein); B4U79_03977 (Ig-like and fibronectin type-III domain-containing protein C25G4.10)
Trachea morphogenesis, and DM13 domain: B4U79_03895 (MH2 domain-containing protein); B4U79_09027 (Papilin-like protein); B4U79_01122 (Protein Skeletor: isoforms D/E-like protein); B4U79_15969 (MH2 domain-containing protein); B4U79_10575 (MH2 domain-containing protein); B4U79_17127 (Acetylcholinesterase-1-like protein)
Mixed, incl. mRNA methylation, and 2-oxoglutarate-dependent dioxygenase activity: B4U79_13500 (N6-adenosine-methyltransferase subunit-like protein); B4U79_00509 (RNA-binding protein 26-like protein); B4U79_04226 (Alpha-ketoglutarate-dependent dioxygenase alkB 4-like protein); B4U79_06818 (SOX transcription factor-like protein); B4U79_08669 (Acetyltransferase-like protein); B4U79_03376 (Protein virilizer-like protein); B4U79_04239 (Alpha-ketoglutarate-dependent dioxygenase alkB 7-like protein); B4U79_07439 (Zinc finger C3H1 domain-containing protein-like protein); B4U79_17695 (Transcriptional regulator ATRX-like protein); B4U79_08932 (Bifunctional lysine-specific demethylase and histidyl-hydroxylase); B4U79_03545 (Transcription factor castor-like protein); B4U79_06241 (Chromatin complexes subunit BAP18-like protein); B4U79_12543 (N6-adenosine-methyltransferase subunit-like protein); B4U79_06556 (HMG box-containing protein 4-like protein); B4U79_15843 (Nucleosome-remodeling factor subunit BPTF-like protein); B4U79_03691 (YTH domain family protein 1-like protein); B4U79_04520 (E3 ubiquitin-protein ligase Hakai-like protein); B4U79_13882 (Alkylated DNA repair protein alkB 8-like isoform X5); B4U79_15866 (Transcription factor AP-4-like protein); B4U79_06240 (Chromatin complexes subunit BAP18-like isoform X4); B4U79_12125 (Ataxin-1-like protein); B4U79_06819 (HMG box containing protein 1-like protein); B4U79_05175 (RNA-binding protein 26-like protein); B4U79_03820 (Putative RNA-binding protein 15-like protein); B4U79_13300 (Methyltransferase-like protein 14); B4U79_07620 (Alpha-ketoglutarate-dependent dioxygenase alkB 6-like protein); B4U79_10109 (U6 small nuclear RNA (adenine-(43)-N(6))-methyltransferase); B4U79_16125 (DBC1 domain-containing protein); B4U79_17779 (Nucleosome-remodeling factor subunit NURF301-like protein); B4U79_10636 (Protein virilizer-like protein); B4U79_13392 (Protein bric-a-brac 2-like protein); B4U79_03546 (Zinc finger protein castor 1-like protein); B4U79_07179 (Alpha-ketoglutarate-dependent dioxygenase alkB 7-like protein); B4U79_06366 (Transcription factor AP-4-like protein); B4U79_04053 (Ataxin-1-like protein); B4U79_15384 (SOX transcription factor-like protein); B4U79_13947 (E3 ubiquitin-protein ligase Hakai-like protein); B4U79_15064 (Transcription factor AP-4-like protein); B4U79_01854 (JmjC domain-containing protein 4-like protein); B4U79_01855 (JmjC domain-containing protein 4-like isoform X4); B4U79_04711 (E3 ubiquitin-protein ligase Hakai-like protein); B4U79_10774 (Phosphorylated CTD-interacting factor 1-like protein); B4U79_17197 (HSPB1-associated protein 1-like protein); B4U79_08195 (Pre-mRNA-splicing regulator WTAP-like protein); B4U79_11831 (Pleckstriny domain-containing family J member 1-like protein); B4U79_14149 (Round spermatid basic protein 1-like protein); B4U79_10372 (Remodeling and spacing factor 1-like isoform X2)
Mixed, incl. mRNA editing complex, and Alpha-ketoglutarate-dependent dioxygenase AlkB-like superfamily: B4U79_13500 (N6-adenosine-methyltransferase subunit-like protein); B4U79_00509 (RNA-binding protein 26-like protein); B4U79_04226 (Alpha-ketoglutarate-dependent dioxygenase alkB 4-like protein); B4U79_08669 (Acetyltransferase-like protein); B4U79_03376 (Protein virilizer-like protein); B4U79_04239 (Alpha-ketoglutarate-dependent dioxygenase alkB 7-like protein); B4U79_07439 (Zinc finger C3H1 domain-containing protein-like protein); B4U79_08932 (Bifunctional lysine-specific demethylase and histidyl-hydroxylase); B4U79_12543 (N6-adenosine-methyltransferase subunit-like protein); B4U79_03691 (YTH domain family protein 1-like protein); B4U79_04520 (E3 ubiquitin-protein ligase Hakai-like protein); B4U79_13882 (Alkylated DNA repair protein alkB 8-like isoform X5); B4U79_05175 (RNA-binding protein 26-like protein); B4U79_03820 (Putative RNA-binding protein 15-like protein); B4U79_13300 (Methyltransferase-like protein 14); B4U79_07620 (Alpha-ketoglutarate-dependent dioxygenase alkB 6-like protein); B4U79_10109 (U6 small nuclear RNA (adenine-(43)-N(6))-methyltransferase); B4U79_10636 (Protein virilizer-like protein); B4U79_07179 (Alpha-ketoglutarate-dependent dioxygenase alkB 7-like protein); B4U79_13947 (E3 ubiquitin-protein ligase Hakai-like protein); B4U79_01854 (JmjC domain-containing protein 4-like protein); B4U79_01855 (JmjC domain-containing protein 4-like isoform X4); B4U79_04711 (E3 ubiquitin-protein ligase Hakai-like protein); B4U79_17197 (HSPB1-associated protein 1-like protein); B4U79_08195 (Pre-mRNA-splicing regulator WTAP-like protein)
mRNA editing complex, and RNA-binding protein 26/27: B4U79_13500 (N6-adenosine-methyltransferase subunit-like protein); B4U79_00509 (RNA-binding protein 26-like protein); B4U79_03376 (Protein virilizer-like protein); B4U79_07439 (Zinc finger C3H1 domain-containing protein-like protein); B4U79_12543 (N6-adenosine-methyltransferase subunit-like protein); B4U79_03691 (YTH domain family protein 1-like protein); B4U79_04520 (E3 ubiquitin-protein ligase Hakai-like protein); B4U79_05175 (RNA-binding protein 26-like protein); B4U79_03820 (Putative RNA-binding protein 15-like protein); B4U79_13300 (Methyltransferase-like protein 14); B4U79_10109 (U6 small nuclear RNA (adenine-(43)-N(6))-methyltransferase); B4U79_10636 (Protein virilizer-like protein); B4U79_13947 (E3 ubiquitin-protein ligase Hakai-like protein); B4U79_04711 (E3 ubiquitin-protein ligase Hakai-like protein); B4U79_08195 (Pre-mRNA-splicing regulator WTAP-like protein)
mRNA editing complex: B4U79_13500 (N6-adenosine-methyltransferase subunit-like protein); B4U79_03376 (Protein virilizer-like protein); B4U79_12543 (N6-adenosine-methyltransferase subunit-like protein); B4U79_04520 (E3 ubiquitin-protein ligase Hakai-like protein); B4U79_03820 (Putative RNA-binding protein 15-like protein); B4U79_13300 (Methyltransferase-like protein 14); B4U79_10109 (U6 small nuclear RNA (adenine-(43)-N(6))-methyltransferase); B4U79_10636 (Protein virilizer-like protein); B4U79_13947 (E3 ubiquitin-protein ligase Hakai-like protein); B4U79_08195 (Pre-mRNA-splicing regulator WTAP-like protein)
mRNA editing complex: B4U79_13500 (N6-adenosine-methyltransferase subunit-like protein); B4U79_03820 (Putative RNA-binding protein 15-like protein); B4U79_13300 (Methyltransferase-like protein 14); B4U79_10636 (Protein virilizer-like protein); B4U79_08195 (Pre-mRNA-splicing regulator WTAP-like protein)
Mixed, incl. Small GTPase Rho, and Ephrin signaling: B4U79_06914 (Uncharacterized protein); B4U79_04436 (Ras-like GTP-binding protein Rho1); B4U79_04305 (Rho GDP-dissociation inhibitor 1-like protein); B4U79_00576 (Rho GTPase-activating protein 8-like isoform X2); B4U79_00152 (Protein still life: isoform SIF type 1-like protein); B4U79_06018 (CXC domain-containing protein); B4U79_11250 (Ras GTPase-activating-like protein IQGAP1); B4U79_07074 (Cdc42-like protein); B4U79_00481 (Myosin-IX-like protein); B4U79_08715 (Uncharacterized protein); B4U79_14671 (Non-specific serine/threonine protein kinase); B4U79_08600 (Rho guanine nucleotide exchange factor 7-like isoform X2); B4U79_12432 (Non-specific serine/threonine protein kinase); B4U79_01730 (Rho-related BTB domain-containing protein 1-like protein); B4U79_14169 (Triple functional domain protein-like protein); B4U79_04651 (Plexin A-like protein); B4U79_03767 (Rho-related GTP-binding protein RhoE-like protein); B4U79_16328 (Actin-binding protein anillin-like protein); B4U79_15452 (Myosin-IXa-like protein); B4U79_03571 (LIM domain kinase 1-like protein); B4U79_05960 (Ras-like GTP-binding protein Rho1); B4U79_14533 (Non-specific serine/threonine protein kinase); B4U79_06245 (Non-specific serine/threonine protein kinase); B4U79_15447 (Protein diaphanous-like isoform X2); B4U79_02324 (Rho-associated protein kinase 2-like isoform X1); B4U79_12059 (Cytoplasmic protein NCK1-like protein)
Mixed, incl. BAR domain, and THUMP domain: B4U79_02729 (Bridging integrator 3-like protein); B4U79_03360 (Bridging integrator 3-like protein); B4U79_04303 (Ninein-like protein); B4U79_12707 (Myc box-dependent-interacting protein 1-like isoform X2); B4U79_15061 (Dynamin-binding protein-like protein); B4U79_16579 (Ninein-like protein); B4U79_14623 (SH3 domain containing protein 5-like protein); B4U79_05155 (Store-operated calcium entry-associated regulatory factor-like protein); B4U79_15464 (Ninein-like protein); B4U79_03357 (THUMP domain-containing protein 3-like isoform X2); B4U79_00911 (Drebrin-like protein isoform X1)
Alpha-ketoglutarate-dependent dioxygenase AlkB-like superfamily, and Positive regulation of translational termination: B4U79_04226 (Alpha-ketoglutarate-dependent dioxygenase alkB 4-like protein); B4U79_08669 (Acetyltransferase-like protein); B4U79_04239 (Alpha-ketoglutarate-dependent dioxygenase alkB 7-like protein); B4U79_08932 (Bifunctional lysine-specific demethylase and histidyl-hydroxylase); B4U79_13882 (Alkylated DNA repair protein alkB 8-like isoform X5); B4U79_07620 (Alpha-ketoglutarate-dependent dioxygenase alkB 6-like protein); B4U79_07179 (Alpha-ketoglutarate-dependent dioxygenase alkB 7-like protein); B4U79_01854 (JmjC domain-containing protein 4-like protein); B4U79_01855 (JmjC domain-containing protein 4-like isoform X4); B4U79_17197 (HSPB1-associated protein 1-like protein)
Positive regulation of translational termination, and Histone H3-K36 demethylation: B4U79_08669 (Acetyltransferase-like protein); B4U79_08932 (Bifunctional lysine-specific demethylase and histidyl-hydroxylase); B4U79_01854 (JmjC domain-containing protein 4-like protein); B4U79_01855 (JmjC domain-containing protein 4-like isoform X4); B4U79_17197 (HSPB1-associated protein 1-like protein)
Mixed, incl. THUMP domain, and FCH domain: B4U79_04303 (Ninein-like protein); B4U79_16579 (Ninein-like protein); B4U79_14623 (SH3 domain containing protein 5-like protein); B4U79_05155 (Store-operated calcium entry-associated regulatory factor-like protein); B4U79_15464 (Ninein-like protein); B4U79_03357 (THUMP domain-containing protein 3-like isoform X2)
Alpha-ketoglutarate-dependent dioxygenase AlkB-like superfamily: B4U79_04226 (Alpha-ketoglutarate-dependent dioxygenase alkB 4-like protein); B4U79_04239 (Alpha-ketoglutarate-dependent dioxygenase alkB 7-like protein); B4U79_13882 (Alkylated DNA repair protein alkB 8-like isoform X5); B4U79_07620 (Alpha-ketoglutarate-dependent dioxygenase alkB 6-like protein); B4U79_07179 (Alpha-ketoglutarate-dependent dioxygenase alkB 7-like protein)
Mixed, incl. NURF complex, and High mobility group: B4U79_06818 (SOX transcription factor-like protein); B4U79_17695 (Transcriptional regulator ATRX-like protein); B4U79_03545 (Transcription factor castor-like protein); B4U79_06241 (Chromatin complexes subunit BAP18-like protein); B4U79_06556 (HMG box-containing protein 4-like protein); B4U79_15843 (Nucleosome-remodeling factor subunit BPTF-like protein); B4U79_15866 (Transcription factor AP-4-like protein); B4U79_06240 (Chromatin complexes subunit BAP18-like isoform X4); B4U79_12125 (Ataxin-1-like protein); B4U79_06819 (HMG box containing protein 1-like protein); B4U79_16125 (DBC1 domain-containing protein); B4U79_17779 (Nucleosome-remodeling factor subunit NURF301-like protein); B4U79_13392 (Protein bric-a-brac 2-like protein); B4U79_03546 (Zinc finger protein castor 1-like protein); B4U79_06366 (Transcription factor AP-4-like protein); B4U79_04053 (Ataxin-1-like protein); B4U79_15384 (SOX transcription factor-like protein); B4U79_15064 (Transcription factor AP-4-like protein); B4U79_10774 (Phosphorylated CTD-interacting factor 1-like protein); B4U79_11831 (Pleckstriny domain-containing family J member 1-like protein); B4U79_14149 (Round spermatid basic protein 1-like protein); B4U79_10372 (Remodeling and spacing factor 1-like isoform X2)
Mixed, incl. NURF complex, and Transcription factor castor: B4U79_17695 (Transcriptional regulator ATRX-like protein); B4U79_03545 (Transcription factor castor-like protein); B4U79_06241 (Chromatin complexes subunit BAP18-like protein); B4U79_06556 (HMG box-containing protein 4-like protein); B4U79_15843 (Nucleosome-remodeling factor subunit BPTF-like protein); B4U79_15866 (Transcription factor AP-4-like protein); B4U79_06240 (Chromatin complexes subunit BAP18-like isoform X4); B4U79_16125 (DBC1 domain-containing protein); B4U79_17779 (Nucleosome-remodeling factor subunit NURF301-like protein); B4U79_03546 (Zinc finger protein castor 1-like protein); B4U79_06366 (Transcription factor AP-4-like protein); B4U79_15064 (Transcription factor AP-4-like protein); B4U79_10372 (Remodeling and spacing factor 1-like isoform X2)
